# Mycolic acid biosynthesis - Chryseobacterium indoltheticum
KEGG pathway cil00074
Organism: Chryseobacterium indoltheticum (Prokaryotes > Bacteria > Bacteroidota > Chryseobacterium)
The steps and any description are KEGG's general ones. This genome's genes are matched to them by orthology.
Class: Metabolism > Lipid metabolism

Reactions
Malonyl-CoA + Acyl-carrier protein => Malonyl-[acyl-carrier protein]. Malonyl-CoA + Acyl-carrier protein <=> CoA + Malonyl-[acyl-carrier protein] (R01626, EC 2.3.1.39). Catalysed by [acyl-carrier-protein] S-malonyltransferase: fabD (EG358_03205).

Other genes on the map
EG358_00100: acyl carrier protein [K02078]
EG358_00160: acyl carrier protein [K02078]
EG358_18705: acyl carrier protein [K02078]
EG358_11565: acyl-ACP desaturase [K03921; EC 1.14.19.2, 1.14.19.11, 1.14.19.26]
